AMP biosynthesis via salvage pathway in Sulfitobacter donghicola DSW-25 = KCTC 12864 = JCM 14565

Class: Purine metabolism. Proteins placed by automatic annotation (unreviewed entries).

Sub-pathway: AMP from ADP
Step 1 of 1: adenylate kinase (EC 2.7.4.3). Genes: adk (DSW25_13215, A0A073IE51)
  AMP + ATP = 2 ADP [RHEA:12973]

Sub-pathway: AMP from adenine
Step 1 of 1: adenine phosphoribosyltransferase (EC 2.4.2.7). Genes: apt (DSW25_16510, A0A073ISA1)
  AMP + diphosphate = 5-phospho-alpha-D-ribose 1-diphosphate + adenine [RHEA:16609]
